# Taurine and hypotaurine metabolism - Borreliella lanei
KEGG pathway blan00430
Organism: Borreliella lanei (Prokaryotes > Bacteria > Spirochaetota > Borreliella)
Projected from a reference pathway through KEGG orthologs, so not all of it need apply to this organism.
Class: Metabolism > Metabolism of other amino acids

Phosphate acetyltransferase-acetate kinase pathway, acetyl-CoA => acetate (module M00579, complete in this genome)
Step 1: Acetyl-CoA <=> Acetyl phosphate. Acetyl-CoA + Orthophosphate <=> CoA + Acetyl phosphate (R00230, EC 2.3.1.8). Catalysed by phosphate acetyltransferase: pta (QIA23_03465).
Step 2: Acetyl phosphate <=> Acetate. ATP + Acetate <=> ADP + Acetyl phosphate (R00315, EC 2.7.2.1). Catalysed by acetate kinase: QIA23_03655.

Modules complete in this genome
  Phosphate acetyltransferase-acetate kinase pathway, acetyl-CoA => acetate (M00579)
